FMN biosynthesis in Faecalibacterium prausnitzii

Class: Cofactor biosynthesis. Proteins placed by automatic annotation (unreviewed entries).

Sub-pathway: FMN from riboflavin (ATP route)
Step 1 of 1: riboflavin kinase (EC 2.7.1.26); FAD synthase (EC 2.7.7.2). Genes: ribF (FPPS064S07_02563, A0A564T9J7)
  riboflavin + ATP = FMN + ADP + H(+) [RHEA:14357]
  FMN + ATP + H(+) = FAD + diphosphate [RHEA:17237]
